Organism: Neisseria subflava NJ9703
Category: Metabolite Pathway / Metabolic
Propagated by homology from SMP0002079

## Summary
The assembly of a biotin-carboxyl carrier protein starts with a biotin carboxyl carrier protein monomer interacting with an ATP, and a biotin through a biotin -acetyl-coa-carboxylase ligase resulting in the release of a hydrogen ion, an AMP, a diphosphate and a biotynylated BCCP monomer. The latter compound reacts spontaneously to create a biotinylated BCCP dimer. This compound in turn reacts with a hydrogen carbonate and an ATP driven biotin carboxylase resulting in the release of ADP, a hydrogen Ion , a phosphate and a carboxylated biotinylated BCCP dimer. This complex can be degraded by reacting with water, an acetyl0CoA, and an ATP driven acetyl-CoA carboxyltransferase resulting in the release of a hydrogen ion, a phosphate, an ADP, a malonyl-CoA and a biotynylated BCCP dimer

## Reactions among these elements
1. Biotinylated [BCCP monomer] => a biotinylated [BCCP dimer]

## Proteins
Acetyl-coenzyme A carboxylase carboxyl transferase subunit alpha; Biotin carboxyl carrier protein of acetyl-CoA carboxylase

## Genes in the diagram
coaX, accA, accD, carB, accB

## Compounds and other labels in the diagram
a biotinylated [BCCP dimer]; Acetyl-CoA; Biotin; Biotin-Carboxyl Carrying Protein; Biotinylated [BCCP monomer]; carboxylated-biotinylated [BCCP dimer]; Malonyl-CoA

Pathway: Biotin-Carboxyl Carrier Protein Assembly (SMP0361570)